Organism: Meyerozyma guilliermondii ATCC 6260. Proteins placed by automatic annotation (unreviewed entries).

Sub-pathway: L-homocysteine from S-adenosyl-L-homocysteine
Step 1 of 1: adenosylhomocysteinase (EC 3.13.2.1). Genes: PGUG_03057 (A5DIF6)
  S-adenosyl-L-homocysteine + H2O = L-homocysteine + adenosine [RHEA:21708]

Pathway: L-homocysteine biosynthesis (amino-acid biosynthesis) in Meyerozyma guilliermondii ATCC 6260.
